# trehalose degradation pathway

Organism: Canis lupus familiaris
Source: Rat Genome Database Pathway Ontology annotations
Evidence codes: ISO sequence orthology

Those metabolic reactions involved in the degradation of trehalose. While the synthesis of trehalose does not take place in vertebrates, the catabolic route of its metabolism does occur.

Genes annotated directly: ISO from SMPDB (12):
ATP1A1, ATP1A3, ATP1A4, ATP1B1, ATP1B2, ATP1B3, ATP1B4, FXYD2, GCK, SLC2A2, SLC5A1, TREH

Identifier: PW:0001300
Parent terms: is a trehalose metabolic pathway
